# Cell wall organisation > hemicellulose > xylan > biosynthesis > xylosyltransferase activities > xylosyltransferase (IRX10)

Organism: Marchantia polymorpha
Source: MapMan bin assignment (MapMan store resource 538)

Genes assigned to this bin (1):
- mapoly0002s0257

Identifier: 21.2.2.1.3.2
Parent bin: Cell wall organisation > hemicellulose > xylan > biosynthesis > xylosyltransferase activities
